Organism: Oryza sativa ssp. indica
Source: MapMan bin assignment (PLAZA 5.0)

Genes assigned to this bin (1):
- OsR498G0714392400.01

MapMan bin: Cell cycle organisation > mitosis and meiosis > chromosome segregation > prospindle assembly factor (TPX2)
Identifier: 13.3.2.1
Parent bin: Cell cycle organisation > mitosis and meiosis > chromosome segregation
